Regulon: 676727540 targets
Species: Sisymbrium irio
Database: PlantRegMap
Method: promoter scan with the factor's binding motif, no further support

Genes with the motif in their promoter (310):
676696620, 676697204, 676697310, 676697340, 676698432, 676698600, 676698662, 676698754, 676698836, 676698884, 676699042, 676699628, 676699970, 676700022, 676700062, 676700260, 676701066, 676701606, 676701674, 676702818, 676702990, 676703128, 676703410, 676703434, 676703462,
676703818, 676704504, 676704812, 676705224, 676705266, 676705332, 676705380, 676705464, 676705546, 676705718, 676705808, 676705828, 676706222, 676706312, 676706366, 676706370, 676706916, 676707056, 676707434, 676707572, 676709656, 676710268, 676710542, 676710572, 676711364,
676711398, 676711400, 676711472, 676712316, 676712460, 676713034, 676713910, 676713912, 676714092, 676714180, 676714182, 676714570, 676716408, 676716890, 676716892, 676717282, 676717370, 676718162, 676718346, 676718348, 676718384, 676719044, 676719704, 676719926, 676720142,
676720622, 676720918, 676721252, 676721642, 676721796, 676721816, 676721916, 676721940, 676722334, 676722370, 676722848, 676722894, 676723474, 676724070, 676724102, 676724236, 676724296, 676724618, 676724638, 676724824, 676724852, 676725118, 676725348, 676726476, 676726744,
676726750, 676727672, 676727816, 676728350, 676729234, 676729354, 676729648, 676729650, 676730760, 676730866, 676731110, 676731116, 676731556, 676732152, 676732848, 676732850, 676732998, 676733000, 676733816, 676733868, 676733962, 676733964, 676734012, 676734314, 676734424,
676735246, 676735520, 676736214, 676736440, 676736620, 676736638, 676737396, 676737520, 676737532, 676737568, 676738180, 676738318, 676738490, 676738802, 676738858, 676738862, 676739036, 676739260, 676739534, 676739606, 676740340, 676740698, 676741198, 676741422, 676741830,
676741832, 676742026, 676742970, 676743294, 676743356, 676743540, 676743658, 676744552, 676744926, 676745300, 676745636, 676745960, 676746424, 676747508, 676747608, 676748410, 676748412, 676749042, 676749254, 676749364, 676749614, 676749992, 676750444, 676751858, 676752512,
676752984, 676753042, 676753092, 676753400, 676753402, 676754224, 676754314, 676754622, 676755116, 676755642, 676755714, 676755748, 676756466, 676756622, 676757248, 676757358, 676758516, 676759778, 676759796, 676760308, 676760602, 676760688, 676760702, 676761078, 676761122,
676761262, 676761500, 676761686, 676761830, 676762032, 676762070, 676763802, 676763804, 676763922, 676764388, 676764868, 676764940, 676765612, 676765646, 676765952, 676766756, 676766966, 676767308, 676767978, 676768224, 676768596, 676768604, 676768748, 676768850, 676768870,
676769106, 676769418, 676769674, 676769766, 676769944, 676770022, 676770290, 676771112, 676771142, 676771584, 676771600, 676771652, 676771684, 676771808, 676771928, 676772124, 676772126, 676772312, 676772334, 676772412, 676772766, 676773522, 676773610, 676773704, 676774000,
676774094, 676774160, 676774214, 676774498, 676774806, 676774866, 676775152, 676775392, 676776026, 676776220, 676776456, 676776466, 676776560, 676776786, 676776986, 676777306, 676777320, 676777948, 676778720, 676779462, 676779568, 676780136, 676780272, 676780330, 676780500,
676781042, 676782772, 676783358, 676783554, 676783564, 676783766, 676784436, 676784602, 676784842, 676785190, 676785966, 676786708, 676787100, 676787398, 676787556, 676787852, 676788320, 676788634, 676788696, 676790146, 676791058, 676791068, 676791514, 676791636, 676791690,
676791822, 676792390, 676792394, 676793366, 676793564, 676793606, 676793664, 676793794, 676794068, 676794838
